Ribosome 50S subunit in Tichowtungia aerotolerans S-5007

Genome GCF_009905215.1 (Other_Bacteria); 32 of 33 orthologous groups present.

- RplA, Ribosomal protein L1 (COG0081): GT409_RS02855 (WP_160626753.1, 231 aa)
- RplB, Ribosomal protein L2 (COG0090): GT409_RS01880 (WP_160626392.1, 276 aa)
- RplC, Ribosomal protein L3 (COG0087): GT409_RS01895 (WP_160626398.1, 210 aa)
- RplD, Ribosomal protein L4 (COG0088): GT409_RS01890 (WP_160626396.1, 207 aa)
- RplE, Ribosomal protein L5 (COG0094): GT409_RS01835 (WP_160626376.1, 181 aa)
- RplF, Ribosomal protein L6P/L9E (COG0097): GT409_RS01825 (WP_160626372.1, 179 aa)
- RplI, Ribosomal protein L9 (COG0359): GT409_RS03255 (WP_233231594.1, 149 aa)
- RplJ, Ribosomal protein L10 (COG0244): GT409_RS02850 (WP_160626751.1, 174 aa)
- RplK, Ribosomal protein L11 (COG0080): GT409_RS02860 (WP_160626755.1, 140 aa)
- RplL, Ribosomal protein L7/L12 (COG0222): GT409_RS02845 (WP_160630036.1, 123 aa)
- RplM, Ribosomal protein L13 (COG0102): GT409_RS11705 (WP_160629260.1, 144 aa)
- RplN, Ribosomal protein L14 (COG0093): GT409_RS01845 (WP_160626379.1, 121 aa)
- RplO, Ribosomal protein L15 (COG0200): GT409_RS01810 (WP_160626367.1, 146 aa)
- RplP, Ribosomal protein L16/L10AE (COG0197): GT409_RS01860 (WP_160626384.1, 137 aa)
- RplQ, Ribosomal protein L17 (COG0203): GT409_RS08910 (WP_160628753.1, 126 aa)
- RplR, Ribosomal protein L18 (COG0256): GT409_RS01820 (WP_160626371.1, 113 aa)
- RplS, Ribosomal protein L19 (COG0335): GT409_RS15820 (WP_160630017.1, 115 aa)
- RplT, Ribosomal protein L20 (COG0292): GT409_RS10830 (WP_160629105.1, 118 aa)
- RplU, Ribosomal protein L21 (COG0261): GT409_RS02955 (WP_160626788.1, 105 aa)
- RplV, Ribosomal protein L22 (COG0091): GT409_RS01870 (WP_160626388.1, 111 aa)
- RplW, Ribosomal protein L23 (COG0089): GT409_RS01885 (WP_160626394.1, 94 aa)
- RplX, Ribosomal protein L24 (COG0198): GT409_RS01840 (WP_160626378.1, 74 aa)
- RplY, Ribosomal protein L25 (general stress protein Ctc) (COG1825): GT409_RS03280 (WP_160626912.1, 212 aa)
- RpmA, Ribosomal protein L27 (COG0211): GT409_RS02960 (WP_160626790.1, 84 aa)
- RpmB, Ribosomal protein L28 (COG0227): GT409_RS10585 (WP_160629061.1, 75 aa)
- RpmC, Ribosomal protein L29 (COG0255): GT409_RS01855 (WP_160626382.1, 66 aa)
- RpmE, Ribosomal protein L31 (COG0254): GT409_RS05760 (WP_160627819.1, 66 aa)
- RpmF, Ribosomal protein L32 (COG0333): GT409_RS08995 (WP_160628769.1, 61 aa)
- RpmG, Ribosomal protein L33 (COG0267): GT409_RS02880 (WP_160626761.1, 50 aa)
- RpmH, Ribosomal protein L34 (COG0230): GT409_RS01550 (WP_160626249.1, 47 aa)
- RpmI, Ribosomal protein L35 (COG0291): GT409_RS10835 (WP_160629106.1, 65 aa)
- RpmJ, Ribosomal protein L36 (COG0257): GT409_RS08890 (WP_160628749.1, 38 aa)
Not found in this genome: RpmD (COG1841)
